Aminoacyl-tRNA biosynthesis - Entomomonas asaccharolytica
KEGG pathway eaz00970
Organism: Entomomonas asaccharolytica (Prokaryotes > Bacteria > other Gammaproteobacteria > Entomomonas)
The steps and any description are KEGG's general ones. This genome's genes are matched to them by orthology.
Class: Genetic Information Processing > Translation

Reactions:
- L-Asparaginyl-tRNA(Asn) => L-Aspartyl-tRNA(Asn). L-Asparaginyl-tRNA(Asn) + L-Glutamate + Orthophosphate + ADP <=> L-Aspartyl-tRNA(Asn) + L-Glutamine + ATP + H2O (R04212, EC 6.3.5.6). Catalysed by aspartyl-tRNA(Asn)/glutamyl-tRNA(Gln) amidotransferase subunit A: gatA (JHT90_03090); aspartyl-tRNA(Asn)/glutamyl-tRNA(Gln) amidotransferase subunit B: gatB (JHT90_03095); aspartyl-tRNA(Asn)/glutamyl-tRNA(Gln) amidotransferase subunit C: gatC (JHT90_03085).
- Glutaminyl-tRNA => L-Glutamyl-tRNA(Gln). Glutaminyl-tRNA + L-Glutamate + Orthophosphate + ADP <=> L-Glutamyl-tRNA(Gln) + L-Glutamine + ATP + H2O (R03905, EC 6.3.5.7). Catalysed by aspartyl-tRNA(Asn)/glutamyl-tRNA(Gln) amidotransferase subunit A: gatA; aspartyl-tRNA(Asn)/glutamyl-tRNA(Gln) amidotransferase subunit B: gatB; aspartyl-tRNA(Asn)/glutamyl-tRNA(Gln) amidotransferase subunit C: gatC.
- L-Glutamate => L-Glutamyl-tRNA(Glu). tRNA(Glu) + L-Glutamate + ATP <=> L-Glutamyl-tRNA(Glu) + Diphosphate + AMP (R05578, EC 6.1.1.17). Catalysed by glutamyl-tRNA synthetase: JHT90_01585.

Other genes on the map:
- JHT90_01200: tRNA-Ala [K14218]
- JHT90_01610: tRNA-Ala [K14218]
- JHT90_02670: tRNA-Ala [K14218]
- JHT90_02815: tRNA-Ala [K14218]
- JHT90_11415: tRNA-Ala [K14218]
- JHT90_00390: tRNA-Arg [K14219]
- JHT90_08350: tRNA-Arg [K14219]
- JHT90_08890: tRNA-Arg [K14219]
- JHT90_13885: tRNA-Arg [K14219]
- JHT90_13890: tRNA-Arg [K14219]
- JHT90_08595: tRNA-Asn [K14220]
- JHT90_13965: tRNA-Asp [K14221]
- JHT90_04450: tRNA-Cys [K14222]
- JHT90_01020: tRNA-Gln [K14223]
- JHT90_02175: tRNA-Glu [K14224]
- JHT90_03110: tRNA-Glu [K14224]
- JHT90_02170: tRNA-Gly [K14225]
- JHT90_10225: tRNA-Gly [K14225]
- JHT90_13400: tRNA-Gly [K14225]
- JHT90_08895: tRNA-His [K14226]
- JHT90_01195: tRNA-Ile [K14227]
- JHT90_01605: tRNA-Ile [K14227]
- JHT90_02665: tRNA-Ile [K14227]
- JHT90_02810: tRNA-Ile [K14227]
- JHT90_05340: tRNA-Leu [K14228]
- JHT90_07560: tRNA-Leu [K14228]
- JHT90_08900: tRNA-Leu [K14228]
- JHT90_12525: tRNA-Leu [K14228]
- JHT90_06880: tRNA-Lys [K14229]
- JHT90_08585: tRNA-Lys [K14229]
- JHT90_04020: tRNA-Met [K14230]
- JHT90_08370: tRNA-Ile [K14230]
- JHT90_13930: tRNA-Met [K14230]
- JHT90_00255: tRNA-Phe [K14231]
- JHT90_08590: tRNA-Pro [K14232]
- JHT90_14390: tRNA-Pro [K14232]
- JHT90_02585: tRNA-Ser [K14233]
- JHT90_08330: tRNA-Ser [K14233]
- JHT90_12010: tRNA-Ser [K14233]
- JHT90_05655: tRNA-Thr [K14234]
- JHT90_13395: tRNA-Thr [K14234]
- JHT90_13390: tRNA-Trp [K14235]
- JHT90_13405: tRNA-Tyr [K14236]
- JHT90_12675: tRNA-Val [K14237]
- JHT90_13960: tRNA-Val [K14237]
